A KEGG organism pathway
Organism: Cedecea neteri SSMD04 (Prokaryotes > Bacteria > Enterobacteria > Cedecea)
Genes are placed on KEGG's reference pathway by orthology. The organism may not use every step.

Genes:
* JT31_15035: beta-N-acetylhexosaminidase [K12373; EC 3.2.1.52]
* JT31_05585: N(4)-(beta-N-acetylglucosaminyl)-L-asparaginase [K01444; EC 3.5.1.26]

Name of this pathway: Lysosome - Cedecea neteri SSMD04
KEGG pathway cnt04142
Class: Cellular Processes > Transport and catabolism

Lysosomes are membrane-delimited organelles in animal cells serving as the cell's main digestive compartment to which all sorts of macromolecules are delivered for degradation. They contain more than 40 hydrolases in an acidic environment (pH of about 5). After synthesis in the ER, lysosomal enzymes are decorated with mannose-6-phosphate residues, which are recognized by mannose-6-phosphate receptors in the trans-Golgi network. They are packaged into clathrin-coated vesicles and are transported to late endosomes. Substances for digestion are acquired by the lysosomes via a series of processes including endocytosis, phagocytosis, and autophagy.
